Gut microbiome atlas model msp_0609: Selenocompound metabolism
Organism: unclassified Bacteroides (metagenomic species pangenome msp_0609)
3 reactions.
The model file names no subsystems; reactions are grouped by the subsystem or pathway that their identifiers have in BiGG, VMH, KEGG or MetaCyc, so a group may be only a fragment of its pathway.

1. ATP:sulfate adenylyltransferase, EC 2.7.7.4
   ATP + Selenate <-> PPi + Adenylylselenate  (cytosol)

2. Selenocystathionine L-homocysteine-lyase (deaminating), EC 4.4.1.8
   H2O + Selenocystathionine -> NH3 + Pyruvate + Selenohomocysteine  (cytosol)

3. Hydrogen selenide:NADP+ oxidoreductase, EC 1.8.1.-
   3 NADPH + 3 H+ + Selenite -> 3 H2O + 3 NADP + Selenide  (cytosol)